One subsystem of EMBL GEMs Aquisalimonas asiatica CGMCC 1 6291, a genome-scale metabolic model of Aquisalimonas asiatica CGMCC 1 6291: 6 reactions and 10 genes.
The model file names no subsystems; reactions are grouped by the subsystem or pathway that their identifiers have in BiGG, VMH, KEGG or MetaCyc, so a group may be only a fragment of its pathway.

reaction | equation | compartment | EC | gene rule | PMID
Glutaminase | L-Glutamine + H2O => L-Glutamate + Ammonium | periplasm | 6.3.5.5 | WP_091645498.1 | -
Glutamine synthetase | ATP + L-Glutamate + Ammonium => ADP + L-Glutamine + H+ + Phosphate | cytosol | 6.3.1.2 | WP_091641105.1 or WP_091644795.1 | -
Glutaminase | L-Glutamine + H2O => L-Glutamate + Ammonium | cytosol | 6.3.5.5 | WP_091644342.1 | -
Glutamate Decarboxylase | L-Glutamate + H+ => 4-Aminobutanoate + CO2 | cytosol | 4.1.1.15 | WP_091643153.1 | -
Glutamate dehydrogenase  NAD | L-Glutamate + H2O + NAD+ => 2-Oxoglutarate + H+ + NADH + Ammonium | cytosol | 1.4.1.4 | WP_091644873.1 or WP_091645616.1 | -
Glutamate synthase (NADPH) | 2-Oxoglutarate + L-Glutamine + H+ + NADPH => 2 L-Glutamate + NADP+ | cytosol | 1.4.1.13 | (WP_091642795.1 and WP_091643355.1) or (WP_091643350.1 and WP_091643355.1) | -

Genes: WP_091641105.1, WP_091644795.1, WP_091643153.1, WP_091644873.1, WP_091645616.1, WP_091644342.1, WP_091645498.1, WP_091642795.1, WP_091643355.1, WP_091643350.1

Subsystem: Glutamate metabolism